Citrate cycle (TCA cycle) - Actinobacillus porcitonsillarum
KEGG pathway apor00020
Organism: Actinobacillus porcitonsillarum (Prokaryotes > Bacteria > other Gammaproteobacteria > Actinobacillus)
Genes are placed on KEGG's reference pathway by orthology. The organism may not use every step.
Class: Metabolism > Carbohydrate metabolism

The citrate cycle (TCA cycle, Krebs cycle) is an important aerobic pathway for the final steps of the oxidation of carbohydrates and fatty acids. The cycle starts with acetyl-CoA, the activated form of acetate, derived from glycolysis and pyruvate oxidation for carbohydrates and from beta oxidation of fatty acids. The two-carbon acetyl group in acetyl-CoA is transferred to the four-carbon compound of oxaloacetate to form the six-carbon compound of citrate. In a series of reactions two carbons in citrate are oxidized to CO2 and the reaction pathway supplies NADH for use in the oxidative phosphorylation and other metabolic processes. The pathway also supplies important precursor metabolites including 2-oxoglutarate. At the end of the cycle the remaining four-carbon part is transformed back to oxaloacetate. According to the genome sequence data, many organisms seem to lack genes for the full cycle, but contain genes for specific segments.

Citrate cycle, second carbon oxidation, 2-oxoglutarate => oxaloacetate (module M00011, complete in this genome):
(1) 2-Oxoglutarate + Enzyme N6-(lipoyl)lysine => [Dihydrolipoyllysine-residue succinyltransferase] S-succinyldihydrolipoyllysine. 2-Oxoglutarate + Thiamin diphosphate <=> 3-Carboxy-1-hydroxypropyl-ThPP + CO2 (R00621, EC 1.2.4.2). Catalysed by 2-oxoglutarate dehydrogenase E1 component: DDU33_07275. Then: 3-Carboxy-1-hydroxypropyl-ThPP + Enzyme N6-(lipoyl)lysine <=> [Dihydrolipoyllysine-residue succinyltransferase] S-succinyldihydrolipoyllysine + Thiamin diphosphate (R03316, EC 1.2.4.2). Catalysed by 2-oxoglutarate dehydrogenase E1 component: DDU33_07275. Alternatively: 2-Oxoglutarate + Enzyme N6-(lipoyl)lysine <=> [Dihydrolipoyllysine-residue succinyltransferase] S-succinyldihydrolipoyllysine + CO2 (R01700, EC 1.2.4.2). Catalysed by 2-oxoglutarate dehydrogenase E1 component: DDU33_07275.
(2) [Dihydrolipoyllysine-residue succinyltransferase] S-succinyldihydrolipoyllysine <=> Succinyl-CoA + Enzyme N6-(dihydrolipoyl)lysine. Succinyl-CoA + Enzyme N6-(dihydrolipoyl)lysine <=> CoA + [Dihydrolipoyllysine-residue succinyltransferase] S-succinyldihydrolipoyllysine (R02570, EC 2.3.1.61). Catalysed by 2-oxoglutarate dehydrogenase E2 component (dihydrolipoamide succinyltransferase): DDU33_07270.
(3) Enzyme N6-(dihydrolipoyl)lysine <=> Enzyme N6-(lipoyl)lysine. Enzyme N6-(dihydrolipoyl)lysine + NAD+ <=> Enzyme N6-(lipoyl)lysine + NADH + H+ (R07618, EC 1.8.1.4). Catalysed by dihydrolipoyl dehydrogenase: lpdA (DDU33_08820).
(4) Succinyl-CoA <=> Succinate. ATP + Succinate + CoA <=> ADP + Orthophosphate + Succinyl-CoA (R00405, EC 6.2.1.5). Catalysed by succinyl-CoA synthetase alpha subunit: DDU33_09915; succinyl-CoA synthetase beta subunit: DDU33_09910.
(5) Succinate <=> Fumarate. Quinone + Succinate <=> Hydroquinone + Fumarate (R02164, EC 1.3.5.1). Catalysed by succinate dehydrogenase flavoprotein subunit: DDU33_02595; succinate dehydrogenase iron-sulfur subunit: DDU33_02600; succinate dehydrogenase subunit C: DDU33_02605; succinate dehydrogenase subunit D: DDU33_02610.
(6) Fumarate <=> (S)-Malate. (S)-Malate <=> Fumarate + H2O (R01082, EC 4.2.1.2). Catalysed by fumarate hydratase, class II: fumC (DDU33_02220).
(7) (S)-Malate => Oxaloacetate. (S)-Malate + NAD+ <=> Oxaloacetate + NADH + H+ (R00342, EC 1.1.1.37). Catalysed by malate dehydrogenase: DDU33_05030. Alternatively: (S)-Malate + Quinone <=> Oxaloacetate + Hydroquinone (R00361, EC 1.1.5.4). Catalysed by malate dehydrogenase (quinone): mqo (DDU33_00650).

Pyruvate oxidation, pyruvate => acetyl-CoA (module M00307, complete in this genome):
(1) Pyruvate + Thiamin diphosphate => 2-(alpha-Hydroxyethyl)thiamine diphosphate. Pyruvate + Thiamin diphosphate <=> 2-(alpha-Hydroxyethyl)thiamine diphosphate + CO2 (R00014, EC 1.2.4.1). Catalysed by pyruvate dehydrogenase E1 component: aceE (DDU33_08830).
(2) 2-(alpha-Hydroxyethyl)thiamine diphosphate + Enzyme N6-(lipoyl)lysine <=> [Dihydrolipoyllysine-residue acetyltransferase] S-acetyldihydrolipoyllysine + Thiamin diphosphate (R03270, EC 1.2.4.1). Catalysed by pyruvate dehydrogenase E1 component: aceE.
(3) [Dihydrolipoyllysine-residue acetyltransferase] S-acetyldihydrolipoyllysine <=> Acetyl-CoA + Enzyme N6-(dihydrolipoyl)lysine. Acetyl-CoA + Enzyme N6-(dihydrolipoyl)lysine <=> CoA + [Dihydrolipoyllysine-residue acetyltransferase] S-acetyldihydrolipoyllysine (R02569, EC 2.3.1.12). Catalysed by pyruvate dehydrogenase E2 component (dihydrolipoyllysine-residue acetyltransferase): aceF (DDU33_08825).
- Alternative to steps 1-3: Pyruvate => Acetyl-CoA. Pyruvate + CoA + NAD+ <=> Acetyl-CoA + CO2 + NADH + H+ (R00209, EC 1.2.1.104). Catalysed by pyruvate dehydrogenase E1 component: aceE; dihydrolipoyl dehydrogenase: lpdA; pyruvate dehydrogenase E2 component (dihydrolipoyllysine-residue acetyltransferase): aceF.
(4) Enzyme N6-(dihydrolipoyl)lysine <=> Enzyme N6-(lipoyl)lysine. Reaction R07618 (lpdA), as in step 3 of module M00011.

Citrate cycle (TCA cycle, Krebs cycle) (module M00009, partly present):
(1) Acetyl-CoA + Oxaloacetate <=> Citrate. Reaction R00351. No gene is listed for this step.
(2) Citrate <=> Isocitrate. Citrate <=> cis-Aconitate + H2O (R01325, EC 4.2.1.3). Catalysed by aconitate hydratase 2 / 2-methylisocitrate dehydratase: acnB (DDU33_03960). Then: Isocitrate <=> cis-Aconitate + H2O (R01900, EC 4.2.1.3). Catalysed by aconitate hydratase 2 / 2-methylisocitrate dehydratase: acnB. Alternatively: Citrate <=> Isocitrate (R01324, EC 4.2.1.3). Catalysed by aconitate hydratase 2 / 2-methylisocitrate dehydratase: acnB.
(3) Isocitrate => 2-Oxoglutarate. Reaction R01899 then R00268 or R00267 or R00709. No gene is listed for this step.
(4) 2-Oxoglutarate + Enzyme N6-(lipoyl)lysine => [Dihydrolipoyllysine-residue succinyltransferase] S-succinyldihydrolipoyllysine. Reaction R00621 (DDU33_07275), as in step 1 of module M00011. Then: Reaction R03316 (DDU33_07275), as in step 1 of module M00011. Alternatively: Reaction R01700 (DDU33_07275), as in step 1 of module M00011.
(5) [Dihydrolipoyllysine-residue succinyltransferase] S-succinyldihydrolipoyllysine <=> Succinyl-CoA + Enzyme N6-(dihydrolipoyl)lysine. Reaction R02570 (DDU33_07270), as in step 2 of module M00011.
(6) Enzyme N6-(dihydrolipoyl)lysine <=> Enzyme N6-(lipoyl)lysine. Reaction R07618 (lpdA), as in step 3 of module M00011.
(7) Succinyl-CoA <=> Succinate. Reaction R00405 (DDU33_09915, DDU33_09910), as in step 4 of module M00011.
(8) Succinate <=> Fumarate. Reaction R02164 (DDU33_02595, DDU33_02600, DDU33_02605, DDU33_02610), as in step 5 of module M00011.
(9) Fumarate <=> (S)-Malate. Reaction R01082 (fumC), as in step 6 of module M00011.
(10) (S)-Malate => Oxaloacetate. Reaction R00342 (DDU33_05030), as in step 7 of module M00011. Alternatively: Reaction R00361 (mqo), as in step 7 of module M00011.

Further reactions:
- Oxaloacetate => Phosphoenolpyruvate. ATP + Oxaloacetate <=> ADP + Phosphoenolpyruvate + CO2 (R00341, EC 4.1.1.49). Catalysed by phosphoenolpyruvate carboxykinase (ATP): pckA (DDU33_08920).

Compounds on the reference map, across all species:
Pyruvate; Acetyl-CoA; 2-Oxoglutarate; Oxaloacetate; Succinate; Thiamin diphosphate; Phosphoenolpyruvate; Succinyl-CoA; Fumarate; (S)-Malate; Citrate; Isocitrate; cis-Aconitate; 2-(alpha-Hydroxyethyl)thiamine diphosphate; Oxalosuccinate; 3-Carboxy-1-hydroxypropyl-ThPP; Enzyme N6-(lipoyl)lysine; Enzyme N6-(dihydrolipoyl)lysine; [Dihydrolipoyllysine-residue succinyltransferase] S-succinyldihydrolipoyllysine; [Dihydrolipoyllysine-residue acetyltransferase] S-acetyldihydrolipoyllysine

Modules complete in this genome:
- Citrate cycle, second carbon oxidation, 2-oxoglutarate => oxaloacetate (M00011)
- Gluconeogenesis, oxaloacetate => fructose-6P (M00003)
- Pyruvate oxidation, pyruvate => acetyl-CoA (M00307)

Related pathways:
- Glycolysis / Gluconeogenesis; Ascorbate and aldarate metabolism; Fatty acid biosynthesis; Fatty acid degradation; Oxidative phosphorylation; Arginine biosynthesis; Alanine, aspartate and glutamate metabolism; Valine, leucine and isoleucine degradation; Tyrosine metabolism; D-Amino acid metabolism; Glyoxylate and dicarboxylate metabolism
